Protein glycosylation in Streptococcus penaeicida

Class: Protein modification. Proteins placed by automatic annotation (unreviewed entries).

Member. Genes: gtfA (AT575_06940, A0A2N8LB50)
  L-seryl-[protein] + UDP-N-acetyl-alpha-D-glucosamine = 3-O-[N-acetyl-alpha-D-glucosaminyl]-L-seryl-[protein] + UDP + H(+) [RHEA:59872]
Other members. Genes: gtfB (AT575_06935, A0A2N8LB63)
